A KEGG organism pathway
Organism: Sander lucioperca (pikeperch) (Eukaryotes > Animals > Fishes > other Teleostei)
Genes are placed on KEGG's reference pathway by orthology. The organism may not use every step.

Interactions and regulation (reference wiring, genes placed by orthology):
* Key: -> activation, -| inhibition, => induced expression, =| repressed expression, --- binding, -+- dissociation, ..> indirect effect, -/- lost interaction, ... state change.
* lamc3 group (lamc3, lamb4, lama1, lama2, lama5, lama4, lamb1b, lamb1a, lamb2, lamb2l, lamc1, lamc2, 116046047 [LAMA3_5], 116034590 [LAMB3]) -> the complex of 116044937 [ITGB1]/116064866 [ITGB1] + itga3b/116055140 [ITGA3]
* vcam1b -> the complex of itga9 + 116044937 [ITGB1]/116064866 [ITGB1]
* fn1a/fn1b -> the complex of 116044937 [ITGB1]/116064866 [ITGB1] + itga5/116036792 [ITGA5]
* fn1a/fn1b -> the complex of itgav + 116044937 [ITGB1]/116064866 [ITGB1]
* col1a1a group (col1a1a, col1a1b, col1a2, col2a1b, col2a1a, col4a2, col4a1, col4a5, col4a6, col4a4, col4a3, col6a4a, col6a3, col6a2, col6a1, col9a1a, col9a1b, col9a3, col9a2, 116037233 [COL4A], 116037284 [COL4A], 116049630 [COL6A], 116051186 [COL6A], 116051188 [COL6A], 116041288 [COL9A]) -> the complex of 116044937 [ITGB1]/116064866 [ITGB1] + itga1
* lamc3 group -> the complex of 116044937 [ITGB1]/116064866 [ITGB1] + itga1
* col1a1a group -> the complex of itga2.2 + 116044937 [ITGB1]/116064866 [ITGB1]
* lamc3 group -> the complex of itga2.2 + 116044937 [ITGB1]/116064866 [ITGB1]
* chad -> the complex of itga2.2 + 116044937 [ITGB1]/116064866 [ITGB1]
* reln -> the complex of 116044937 [ITGB1]/116064866 [ITGB1] + itga3b/116055140 [ITGA3]
* thbs2a group (thbs2a, thbs4a, thbs4b, thbs3a, thbs1b, 116055223 [THBS2S], 116061093 [THBS2S], 116035434 [THBS1]) -> the complex of 116044937 [ITGB1]/116064866 [ITGB1] + itga3b/116055140 [ITGA3]
* lamc3 group -> the complex of 116044937 [ITGB1]/116064866 [ITGB1] + itga6b/itga6a/116052581 [ITGA6]
* tnr group (tnr, tnn, tnxba, tnca, 116050407 [TN], 116051687 [TN]) -> the complex of itga9 + 116044937 [ITGB1]/116064866 [ITGB1]
* vcam1b -> the complex of 116044937 [ITGB1]/116064866 [ITGB1] + itga4
* 116042788 [C3] group (116042788 [C3], 116042789 [C3], 116042790 [C3], 116042791 [C3], 116042833 [C3], 116042834 [C3], 116058019 [C3], 116059158 [C3], 116062589 [C3], 116062590 [C3], 116064053 [C3], 116065087 [C3]) -> the complex of 116061552 [ITGAM] + itgb2
* fga/fgb/fgg -> the complex of 116061552 [ITGAM] + itgb2
* fn1a/fn1b -> the complex of itga8 + 116044937 [ITGB1]/116064866 [ITGB1]
* vtnb/vtna -> the complex of itga8 + 116044937 [ITGB1]/116064866 [ITGB1]
* tnr group -> the complex of itga8 + 116044937 [ITGB1]/116064866 [ITGB1]
* fbn1 -> the complex of 116044937 [ITGB1]/116064866 [ITGB1] + itga5/116036792 [ITGA5]
* thbs2a group -> the complex of 116044937 [ITGB1]/116064866 [ITGB1] + itga5/116036792 [ITGA5]
* vtnb/vtna -> the complex of itgav + 116044937 [ITGB1]/116064866 [ITGB1]
* vtnb/vtna -> the complex of itgav + itgb3a/116061369 [ITGB3]
* fn1a/fn1b -> the complex of itgav + itgb3a/116061369 [ITGB3]
* vwf -> the complex of itgav + itgb3a/116061369 [ITGB3]
* col1a1a group -> the complex of itga10 + 116044937 [ITGB1]/116064866 [ITGB1]
* col1a1a group -> the complex of itga11a/116054929 [ITGA11] + 116044937 [ITGB1]/116064866 [ITGB1]
* lamc3 group -> the complex of 116044937 [ITGB1]/116064866 [ITGB1] + itga7
* lamc3 group -> the complex of itga6b/itga6a/116052581 [ITGA6] + itgb4
* fn1a/fn1b -> itga4
* fn1a/fn1b -> the complex of 116044937 [ITGB1]/116064866 [ITGB1] + itga4
* thbs2a group -> the complex of 116044937 [ITGB1]/116064866 [ITGB1] + itga4
* vcam1b -> itga4
* 116042788 [C3] group -> itgb2
* fga/fgb/fgg -> itgb2
* vcam1b -> itgb2
* fga/fgb/fgg -> itgb2
* the complex of npnta/116067082 [NPNT] + frem2a group (frem2a, frem1b, frem2b, frem1a) + fras1 -> the complex of itga8 + 116044937 [ITGB1]/116064866 [ITGB1]
* fn1a/fn1b -> itgb3a/116061369 [ITGB3]
* vwf -> itgb3a/116061369 [ITGB3]
* thbs2a group -> itgb3a/116061369 [ITGB3]
* fga/fgb/fgg -> itgb3a/116061369 [ITGB3]
* thbs2a group -> the complex of itgav + itgb3a/116061369 [ITGB3]
* vtnb/vtna -> the complex of itgav + itgb5
* fga/fgb/fgg -> the complex of itgav + itgb3a/116061369 [ITGB3]
* tgfb1a -> the complex of itgav + itgb5
* fn1a/fn1b -> itgb2
* vtnb/vtna -> itgb3a/116061369 [ITGB3]
* fn1a/fn1b -> the complex of itgb6 + itgav
* tnr group -> the complex of itgb6 + itgav
* fn1a/fn1b -> the complex of itgb8 + itgav
* tgfb1a -> the complex of itgb6 + itgav
* tgfb1a -> the complex of itgb8 + itgav
* chad group (lamc3, chad, col1a1a, col1a1b, col1a2, col2a1b, col2a1a, col4a2, col4a1, col4a5, col4a6, col4a4, col4a3, col6a4a, col6a3, col6a2, col6a1, col9a1a, col9a1b, col9a3, col9a2, thbs2a, thbs4a, thbs4b, thbs3a, frem2a, frem1b, frem2b, frem1a, fbn1, fga, fgb, fgg, lamb4, fn1a, fn1b, npnta, lama1, lama2, tnr, tnn, tnxba, tnca, lama5, lama4, lamb1b, lamb1a, lamb2, lamb2l, lamc1, lamc2, reln, tgfb1a, thbs1b, vcam1b, vtnb, vtna, vwf, fras1, 116037233 [COL4A], 116037284 [COL4A], 116049630 [COL6A], 116051186 [COL6A], 116051188 [COL6A], 116041288 [COL9A], 116055223 [THBS2S], 116061093 [THBS2S], 116067082 [NPNT], 116050407 [TN], 116051687 [TN], 116046047 [LAMA3_5], 116034590 [LAMB3], 116035434 [THBS1], 116042788 [C3], 116042789 [C3], 116042790 [C3], 116042791 [C3], 116042833 [C3], 116042834 [C3], 116058019 [C3], 116059158 [C3], 116062589 [C3], 116062590 [C3], 116064053 [C3], 116065087 [C3], 116041154 [CDH1], 116047882 [CDH1], 116047883 [CDH1]) -> the complex of itgb2 group (itgb2, itgb3a, itgb4, itgb5, itgb6, itgb8, 116044937 [ITGB1], 116064866 [ITGB1], 116061369 [ITGB3]) + itga11a group (itga11a, itga6b, itga6a, itga1, itga2.2, itga3b, itga4, itga5, itga7, itga9, zmp:0000001082, itgav, itga10, itga8, 116054929 [ITGA11], 116052581 [ITGA6], 116055140 [ITGA3], 116036792 [ITGA5], 116061552 [ITGAM])
* the complex of itgb2 group + itga11a group -> flna/flnba; tln2b/tln1/tln2a; 116052919 [VCL]/116061149 [VCL]; actn4/actn1; fermt2/fermt1/fermt3b; the complex of parvb/parvg/116048682 [PARV] + lims2/116067695 [LIMS1_2] + ilk/116048464 [ILK]; ptk2aa/116049241 [PTK2]; src/116051428 [SRC]
* 116052919 [VCL]/116061149 [VCL] -> actb1/actb2/116056614 [ACTB_G1]
* tln2b/tln1/tln2a -> actb1/actb2/116056614 [ACTB_G1]
* flna/flnba -> actb1/actb2/116056614 [ACTB_G1]
* the complex of parvb/parvg/116048682 [PARV] + lims2/116067695 [LIMS1_2] + ilk/116048464 [ILK] -> actb1/actb2/116056614 [ACTB_G1]; arhgef6
* arhgef6 -> rac2 group (rac2, rac3b, 116044236 [RAC1], 116059713 [RAC1]); cdc42l group (cdc42l, cdc42, 116043633 [CDC42], 116046410 [CDC42])
* cdc42l group -> actb1/actb2/116056614 [ACTB_G1] (indirect effect)
* rac2 group -> actb1/actb2/116056614 [ACTB_G1] (indirect effect)
* actn4/actn1 -> actb1/actb2/116056614 [ACTB_G1]
* src/116051428 [SRC] -> pik3r2 group (pik3r2, pik3r3b, pik3r1, pik3cb, pik3cd, 116045807 [PIK3R1_2_3], 116053059 [PIK3R1_2_3], 116056635 [PIK3R1_2_3], 116038100 [PIK3CA_B_D], 116046126 [PIK3CA_B_D], zgc:158659)
* pik3r2 group -> akt1 group (akt1, akt2, akt3b, akt3a, 116063150 [AKT]) (indirect effect)
* akt1 group -> mtor (phosphorylation)
* ptk2aa/116049241 [PTK2] -> pik3r2 group
* ilk/116048464 [ILK] -| gsk3ba (phosphorylation)
* ilk/116048464 [ILK] -> akt1 group (phosphorylation)
* gsk3ba -| ctnnb1/116066918 [CTNNB1] (phosphorylation)
* ctnnb1/116066918 [CTNNB1] -> ccnd1 group (ccnd1, ccnd2a, ccndx, ccnd3, 116040204 [CCND1], 116060121 [CCND2]) (indirect effect)
* egf group (egf, vegfd, vegfc, hgfb, hgfa, igf3, igf1, pdgfab, pdgfba, pgfb, pdgfd, pdgfc, vegfba, vegfaa, vegfab, 116044691 [VEGFC_D], 116042707 [PDGFA], 116057929 [PGF]) -> egfra group (egfra, erbb2, flt1, kdrl, flt4, igf1ra, kdr, met, pdgfra, pdgfrb, 116056499 [EGFR], 116057296 [IGF1R], 116062368 [PDGFRB])
* egfra group --- nck2a
* nck2a --- lims2/116067695 [LIMS1_2]

Genes:
* 116038100: phosphatidylinositol-4,5-bisphosphate 3-kinase catalytic subunit alpha/beta/delta [K00922; EC 2.7.1.153]
* pik3cb (116038947): phosphatidylinositol 4,5-bisphosphate 3-kinase catalytic subunit beta isoform [K00922; EC 2.7.1.153]
* pik3cd (116040928): phosphatidylinositol 4,5-bisphosphate 3-kinase catalytic subunit delta isoform isoform X1 [K00922; EC 2.7.1.153]
* 116046126: phosphatidylinositol-4,5-bisphosphate 3-kinase catalytic subunit alpha/beta/delta [K00922; EC 2.7.1.153]
* zgc:158659 (116067149): phosphatidylinositol 4,5-bisphosphate 3-kinase catalytic subunit alpha isoform isoform X2 [K00922; EC 2.7.1.153]
* ctnnb1 (116035276): catenin beta-1 isoform X1 [K02105]
* 116066918: catenin beta 1 [K02105]
* pik3r2 (116037246): phosphatidylinositol 3-kinase regulatory subunit beta isoform X1 [K02649]
* 116045807: phosphoinositide-3-kinase regulatory subunit alpha/beta/delta [K02649]
* 116053059: phosphoinositide-3-kinase regulatory subunit alpha/beta/delta [K02649]
* 116056635: phosphoinositide-3-kinase regulatory subunit alpha/beta/delta [K02649]
* pik3r3b (116056995): phosphoinositide-3-kinase, regulatory subunit 3b (gamma) isoform X2 [K02649]
* pik3r1 (116062801): phosphatidylinositol 3-kinase regulatory subunit alpha isoform X1 [K02649]
* gsk3ba (116046905): glycogen synthase kinase-3 beta isoform X1 [K03083; EC 2.7.11.26]
* vwf (116045659): von Willebrand factor [K03900]
* fga (116052113): fibrinogen alpha chain isoform X1 [K03903]
* fgb (116052116): fibrinogen beta chain [K03904]
* fgg (116051740): fibrinogen gamma chain [K03905]
* 116042788: complement C3-like isoform X1 [K03990]
* 116042789: complement C3-like isoform X1 [K03990]
* 116042790: complement C3-like [K03990]
* 116042791: complement C3-like [K03990]
* 116042833: complement C3-like isoform X1 [K03990]
* 116042834: complement C3-like [K03990]
* 116058019: complement C3-like [K03990]
* 116059158: complement C3-like [K03990]
* 116062589: complement C3-like [K03990]
* 116062590: complement C3-like isoform X1 [K03990]
* 116064053: complement C3-like [K03990]
* 116065087: complement C3-like isoform X1 [K03990]
* egf (116052916): epidermal growth factor [K04357]
* 116042707: platelet-derived growth factor subunit A [K04359]
* pdgfab (116059555): platelet-derived growth factor subunit A [K04359]
* egfra (116046206): epidermal growth factor receptor [K04361; EC 2.7.10.1]
* 116056499: melanoma receptor tyrosine-protein kinase-like [K04361; EC 2.7.10.1]
* pdgfra (116058814): platelet-derived growth factor receptor alpha [K04363; EC 2.7.10.1]
* 116044236: ras-related C3 botulinum toxin substrate 1 [K04392]
* 116059713: ras-related C3 botulinum toxin substrate 1-like [K04392]
* 116043633: cell division control protein 42 homolog isoform X1 [K04393]
* 116046410: cell division control protein 42 homolog [K04393]
* cdc42l (116049717): cell division cycle 42, like [K04393]
* cdc42 (116055515): cell division control protein 42 homolog isoform X1 [K04393]
* flna (116058036): filamin-A isoform X1 [K04437]
* akt1 (116035790): RAC-alpha serine/threonine-protein kinase [K04456; EC 2.7.11.1]
* akt2 (116046534): RAC-beta serine/threonine-protein kinase [K04456; EC 2.7.11.1]
* akt3b (116052182): RAC-gamma serine/threonine-protein kinase [K04456; EC 2.7.11.1]
* akt3a (116056540): RAC-gamma serine/threonine-protein kinase [K04456; EC 2.7.11.1]
* 116063150: RAC-beta serine/threonine-protein kinase-like [K04456; EC 2.7.11.1]
* 116040204: G1/S-specific cyclin-D1 [K04503]
* ccnd1 (116041081): G1/S-specific cyclin-D1 [K04503]
* thbs2a (116052339): thrombospondin-2 isoform X1 [K04659]
* 116055223: cartilage oligomeric matrix protein [K04659]
* thbs4a (116056906): thrombospondin-4a [K04659]
* 116061093: thrombospondin-2-like [K04659]
* thbs4b (116062975): thrombospondin-4-B [K04659]
* thbs3a (116064051): LOW QUALITY PROTEIN: thrombospondin-3a [K04659]
* erbb2 (116061112): receptor tyrosine-protein kinase erbB-2 isoform X1 [K05083; EC 2.7.10.1]
* igf1ra (116045678): insulin-like growth factor 1a receptor isoform X1 [K05087; EC 2.7.10.1]
* 116057296: insulin-like growth factor 1 receptor isoform X1 [K05087; EC 2.7.10.1]
* 116062368: platelet-derived growth factor receptor beta-like [K05089; EC 2.7.10.1]
* pdgfrb (116064307): platelet-derived growth factor receptor beta [K05089; EC 2.7.10.1]
* flt1 (116037936): vascular endothelial growth factor receptor 1 isoform X1 [K05096; EC 2.7.10.1]
* kdrl (116052518): vascular endothelial growth factor receptor kdr-like isoform X1 [K05096; EC 2.7.10.1]
* flt4 (116064227): vascular endothelial growth factor receptor 3 isoform X1 [K05097; EC 2.7.10.1]
* kdr (116058785): vascular endothelial growth factor receptor 2 isoform X1 [K05098; EC 2.7.10.1]
* met (116036253): hepatocyte growth factor receptor isoform X1 [K05099; EC 2.7.10.1]
* vegfba (116052567): vascular endothelial growth factor A [K05448]
* vegfaa (116059810): vascular endothelial growth factor A [K05448]
* vegfab (116066045): vascular endothelial growth factor A [K05448]
* 116044691: vascular endothelial growth factor C/D [K05449]
* vegfd (116054674): vascular endothelial growth factor C/D [K05449]
* vegfc (116064509): vascular endothelial growth factor C/D [K05449]
* pdgfd (116048250): platelet derived growth factor C/D [K05450]
* pdgfc (116052917): platelet derived growth factor C/D [K05450]
* igf3 (116058699): insulin-like growth factor 3 [K05459]
* igf1 (116060060): insulin-like growth factor I [K05459]
* hgfb (116045660): hepatocyte growth factor [K05460]
* hgfa (116060187): hepatocyte growth factor [K05460]
* lamc1 (116052729): laminin, gamma 1 [K05635]
* lamb1b (116060106): laminin, beta 1 [K05636]
* lamb1a (116061866): laminin, beta 1 [K05636]
* lama1 (116062281): laminin, alpha 1/2 [K05637]
* lama2 (116066091): laminin, alpha 1/2 [K05637]
* 116041154: cadherin-23-like [K05689]
* 116047882: B-cadherin-like isoform X1 [K05689]
* 116047883: B-cadherin-like [K05689]
* actb1 (116042675): actin, cytoplasmic 1 [K05692]
* 116056614: actin, non-muscle 6.2 [K05692]
* actb2 (116065273): actin, cytoplasmic 2 [K05692]
* actn4 (116053189): alpha-actinin-4 isoform X3 [K05699]
* actn1 (116057405): alpha-actinin-1 isoform X1 [K05699]
* 116052919: vinculin-like isoform X1 [K05700]
* 116061149: vinculin isoform X1 [K05700]
* src (116043666): proto-oncogene tyrosine-protein kinase Src isoform X1 [K05704; EC 2.7.10.2]
* 116051428: proto-oncogene tyrosine-protein kinase Src-like isoform X1 [K05704; EC 2.7.10.2]
* fn1a (116037776): fibronectin 1a isoform X1 [K05717]
* fn1b (116054713): fibronectin 1b isoform X1 [K05717]
* zmp:0000001082 (116039546): integrin alpha-D isoform X2 [K05718]
* 116044937: integrin beta-1-like isoform X1 [K05719]
* 116064866: integrin beta-1-like isoform X1 [K05719]
* ptk2aa (116047383): protein tyrosine kinase 2aa isoform X1 [K05725; EC 2.7.10.2]
* 116049241: focal adhesion kinase 1-like isoform X2 [K05725; EC 2.7.10.2]
* arhgef6 (116052313): Rho guanine nucleotide exchange factor 6 [K05729]
* col1a1a (116045007): collagen type I alpha [K06236]
* col1a1b (116061156): collagen type I alpha [K06236]
* col1a2 (116066927): collagen type I alpha [K06236]
* 116037233: collagen alpha-4(IV) chain-like [K06237]
* 116037284: collagen alpha-5(IV) chain-like [K06237]
* col4a2 (116046826): collagen alpha-2(IV) chain isoform X1 [K06237]
* col4a1 (116046840): collagen alpha-1(IV) chain [K06237]
* col4a5 (116053245): collagen alpha-5(IV) chain isoform X2 [K06237]
* col4a6 (116053419): collagen alpha-6(IV) chain [K06237]
* col4a4 (116055556): collagen alpha-4(IV) chain [K06237]
* col4a3 (116055564): collagen alpha-5(IV) chain isoform X1 [K06237]
* 116049630: collagen alpha-2(VI) chain-like [K06238]
* col6a4a (116051184): collagen alpha-6(VI) chain isoform X1 [K06238]
* 116051186: collagen alpha-6(VI) chain-like [K06238]
* 116051188: collagen alpha-3(VI) chain-like [K06238]
* col6a3 (116053548): uncharacterized protein col6a3 isoform X1 [K06238]
* col6a2 (116055045): collagen alpha-2(VI) chain isoform X2 [K06238]
* col6a1 (116055046): collagen alpha-1(VI) chain [K06238]
* lama5 (116039172): laminin, alpha 3/5 [K06240]
* 116046047: laminin, alpha 3/5 [K06240]
* lama4 (116040351): laminin, alpha 4 [K06241]
* lamb2 (116040692): laminin, beta 2 [K06243]
* lamb2l (116040881): laminin, beta 2 [K06243]
* 116034590: laminin, beta 3 [K06244]
* lamb4 (116061865): laminin, beta 4 [K06245]
* lamc2 (116052709): laminin, gamma 2 [K06246]
* lamc3 (116062938): laminin, gamma 3 [K06247]
* chad (116061053): chondroadherin [K06248]
* reln (116038384): reelin [K06249; EC 3.4.21.-]
* vtnb (116037097): vitronectin b [K06251]
* vtna (116048306): vitronectin a isoform X1 [K06251]
* tnr (116046114): tenascin [K06252]
* tnn (116046117): tenascin [K06252]
* tnxba (116049374): tenascin [K06252]
* 116050407: tenascin [K06252]
* 116051687: tenascin [K06252]
* tnca (116062864): tenascin [K06252]
* tln2b (116038631): talin-2 isoform X1 [K06271]
* tln1 (116041456): talin-1 isoform X1 [K06271]
* tln2a (116060613): talin-2a isoform X1 [K06271]
* 116048464: integrin-linked protein kinase [K06272; EC 2.7.11.1]
* ilk (116065003): integrin-linked protein kinase [K06272; EC 2.7.11.1]
* parvb (116038757): beta-parvin isoform X3 [K06275]
* parvg (116038759): gamma-parvin isoform X1 [K06275]
* 116048682: alpha-parvin [K06275]
* 116061552: integrin alpha-X-like isoform X2 [K06461]
* itgb2 (116043136): integrin beta-2 isoform X1 [K06464]
* itga1 (116062924): integrin alpha-1 [K06480]
* itga2.2 (116054248): integrin alpha-2 [K06481]
* itga3b (116044260): integrin alpha-3b [K06482]
* 116055140: integrin alpha-3-like isoform X1 [K06482]
* itga4 (116037826): integrin alpha-4 [K06483]
* 116036792: integrin alpha-5-like [K06484]
* itga5 (116043745): integrin alpha-5 [K06484]
* itga6b (116037212): integrin alpha-6b [K06485]
* itga6a (116048465): integrin alpha-6 isoform X1 [K06485]
* 116052581: integrin alpha-6-like isoform X1 [K06485]
* itgav (116046614): integrin alpha-V [K06487]
* 116061369: integrin beta-3 [K06493]
* itgb3a (116063920): integrin beta-3a [K06493]
* itgb4 (116044085): integrin beta-4 isoform X2 [K06525]
* vcam1b (116059021): vascular cell adhesion molecule 1 [K06527]
* itga7 (116051345): integrin alpha-7 isoform X1 [K06583]
* itga8 (116049443): integrin alpha 8 [K06584]
* itga9 (116052030): integrin alpha 9 [K06585]
* itga10 (116049574): integrin alpha 10 [K06586]
* itga11a (116043455): integrin alpha 11 [K06587]
* 116054929: integrin alpha 11 [K06587]
* itgb5 (116053239): integrin beta 5 [K06588]
* itgb6 (116054585): integrin beta-6 isoform X1 [K06589]
* itgb8 (116066977): integrin beta-8 [K06591]
* npnta (116034388): nephronectin [K06824]
* 116067082: nephronectin [K06824]
* fbn1 (116054710): fibrillin 1 [K06825]
* mtor (116040665): serine/threonine-protein kinase mTOR isoform X1 [K07203; EC 2.7.11.1]
* rac2 (116042633): ras-related C3 botulinum toxin substrate 2 isoform X1 [K07860]
* rac3b (116067499): ras-related C3 botulinum toxin substrate 3b isoform X1 [K07861]
* 116041288: collagen type IX alpha [K08131]
* col9a1a (116049870): collagen type IX alpha [K08131]
* col9a1b (116052433): collagen type IX alpha [K08131]
* col9a3 (116061980): collagen type IX alpha [K08131]
* col9a2 (116067053): collagen type IX alpha [K08131]
* ccnd2a (116053011): G1/S-specific cyclin-D2 [K10151]
* 116060121: G1/S-specific cyclin-D2 [K10151]
* ccndx (116063945): G1/S-specific cyclin-D2 [K10151]
* ccnd3 (116041604): G1/S-specific cyclin-D3 [K10152]
* tgfb1a (116039943): transforming growth factor beta-1 [K13375]
* 116035434: thrombospondin 1 [K16857]
* thbs1b (116066182): thrombospondin 1 [K16857]
* pgfb (116035597): placenta growth factor [K16859]
* 116057929: placenta growth factor [K16859]
* fermt1 (116041951): fermitin family homolog 1 [K17082]
* fermt2 (116057590): kindlin 2 [K17083]
* fermt3b (116052368): fermitin family homolog 3b [K17084]
* pdgfba (116042761): platelet-derived growth factor subunit B [K17386]
* col2a1b (116051349): collagen type II alpha [K19719]
* col2a1a (116062145): collagen type II alpha [K19719]
* nck2a (116046158): NCK adaptor protein 2 [K19862]
* lims2 (116037764): LIM and senescent cell antigen-like-containing domain protein 1/2 [K23354]
* 116067695: LIM and senescent cell antigen-like-containing domain protein 1/2 [K23354]
* fras1 (116054021): extracelluar matrix protein FRAS1 [K23379]
* frem2a (116037105): FRAS1-related extracelluar matrix protein 1/2 [K23380]
* frem1b (116039852): FRAS1-related extracelluar matrix protein 1/2 [K23380]
* frem2b (116048360): FRAS1-related extracelluar matrix protein 1/2 [K23380]
* frem1a (116060921): FRAS1-related extracelluar matrix protein 1/2 [K23380]
* flnba (116053783): filamin-B [K27392]

This pathway is Integrin signaling - Sander lucioperca (pikeperch).
KEGG pathway sluc04518
